L-valine biosynthesis in Paracoccus subflavus

Class: Amino-acid biosynthesis. Proteins placed by automatic annotation (unreviewed entries).

Sub-pathway: L-valine from pyruvate
Step 1 of 4: acetolactate synthase (EC 2.2.1.6). Genes: ilvN (EYE42_15375, A0A4Q9G1F3), EYE42_15370 (A0A4V2JBR0)
  2 pyruvate + H(+) = (2S)-2-acetolactate + CO2 [RHEA:25249]
Step 2 of 4: ketol-acid reductoisomerase (NADP(+)) (EC 1.1.1.86); ketol-acid reductoisomerase [NAD(P)(+)] (EC 1.1.1.383). Genes: ilvC (EYE42_03745, A0A4V2JCL7)
  (2R)-2,3-dihydroxy-3-methylbutanoate + NADP(+) = (2S)-2-acetolactate + NADPH + H(+) [RHEA:22068]
  (2R,3R)-2,3-dihydroxy-3-methylpentanoate + NADP(+) = (S)-2-ethyl-2-hydroxy-3-oxobutanoate + NADPH + H(+) [RHEA:13493]
Step 3 of 4: dihydroxy-acid dehydratase (EC 4.2.1.9). Genes: ilvD (EYE42_09610, A0A4Q9FZK9)
  (2R,3R)-2,3-dihydroxy-3-methylpentanoate = (S)-3-methyl-2-oxopentanoate + H2O [RHEA:27694]
  (2R)-2,3-dihydroxy-3-methylbutanoate = 3-methyl-2-oxobutanoate + H2O [RHEA:24809]
Step 4 of 4: branched-chain-amino-acid transaminase (EC 2.6.1.42). Genes: ilvE (EYE42_10725, A0A4Q9G4F1)
  L-valine + 2-oxoglutarate = 3-methyl-2-oxobutanoate + L-glutamate [RHEA:24813]
  L-leucine + 2-oxoglutarate = 4-methyl-2-oxopentanoate + L-glutamate [RHEA:18321]
  L-isoleucine + 2-oxoglutarate = (S)-3-methyl-2-oxopentanoate + L-glutamate [RHEA:24801]
